Organism: Bacteroides nordii CL02T12C05. Proteins placed by automatic annotation (unreviewed entries).

Member: glycine hydroxymethyltransferase (EC 2.1.2.1). Genes: glyA (HMPREF1068_02435, I9S2S8)
  (6R)-5,10-methylene-5,6,7,8-tetrahydrofolate + glycine + H2O = (6S)-5,6,7,8-tetrahydrofolate + L-serine [RHEA:15481]
Member: methylenetetrahydrofolate reductase (NADH) (EC 1.5.1.54); methylenetetrahydrofolate reductase [NAD(P)H] (EC 1.5.1.20). Genes: HMPREF1068_04356 (I8WX40)
  (6S)-5-methyl-5,6,7,8-tetrahydrofolate + NAD(+) = (6R)-5,10-methylene-5,6,7,8-tetrahydrofolate + NADH + H(+) [RHEA:19821]
Member: formate--tetrahydrofolate ligase (EC 6.3.4.3). Genes: fhs (HMPREF1068_02433, I9GS95)
  (6S)-5,6,7,8-tetrahydrofolate + formate + ATP = (6R)-10-formyltetrahydrofolate + ADP + phosphate [RHEA:20221]
Member: methenyltetrahydrofolate cyclohydrolase (EC 3.5.4.9); methylenetetrahydrofolate dehydrogenase (NADP(+)) (EC 1.5.1.5). Genes: folD (HMPREF1068_03250, I9RX20)
  (6R)-5,10-methenyltetrahydrofolate + H2O = (6R)-10-formyltetrahydrofolate + H(+) [RHEA:23700]
  (6R)-5,10-methylene-5,6,7,8-tetrahydrofolate + NADP(+) = (6R)-5,10-methenyltetrahydrofolate + NADPH [RHEA:22812]

Pathway: tetrahydrofolate interconversion (one-carbon metabolism) in Bacteroides nordii CL02T12C05.
